Organism: Geovibrio thiophilus. Proteins placed by automatic annotation (unreviewed entries).

Sub-pathway: acetyl-CoA from acetate
Step 1 of 2: acetate kinase (EC 2.7.2.1). Genes: ackA (EP073_01975, A0A3R6AWL9)
  acetate + ATP = acetyl phosphate + ADP [RHEA:11352]

Pathway: acetyl-CoA biosynthesis (metabolic intermediate biosynthesis) in Geovibrio thiophilus.
